# Cell wall organisation > hemicellulose > xyloglucan

Organism: Schrenkiella parvula
Source: MapMan bin assignment (PLAZA 5.0)

Cell wall organisation > hemicellulose > xyloglucan > biosynthesis (24):
Sp2g17090, Sp7g29420, Sp1g12420, Sp7g00700, SpUn0010_0170, Sp1g12450, Sp4g03610, Sp1g12440, Sp7g00690, Sp2g14140, Sp3g33620, Sp6g02410, Sp5g29580, Sp2g14150, Sp1g16670, Sp5g00800, Sp6g10350, Sp1g12430, Sp3g28690, Sp2g01160, Sp6g35180, Sp2g25420, SpUn0010_0180, Sp5g29540

Cell wall organisation > hemicellulose > xyloglucan > modification and degradation (9):
Sp2g15580 Sp2g26880 Sp3g02250 Sp4g19140 Sp5g16260 Sp5g22840 Sp5g23650 Sp5g25360 Sp7g32040

Identifier: 21.2.1
Parent bin: Cell wall organisation > hemicellulose
Child terms with annotated genes: Cell wall organisation > hemicellulose > xyloglucan > biosynthesis (24); Cell wall organisation > hemicellulose > xyloglucan > modification and degradation (9)
